Organism: Alkaliphilus pronyensis. Proteins placed by automatic annotation (unreviewed entries).

Sub-pathway: 4-methyl-5-(2-phosphoethyl)-thiazole from 5-(2-hydroxyethyl)-4-methylthiazole
Step 1 of 1: hydroxyethylthiazole kinase (EC 2.7.1.50). Genes: thiM (F8154_12890, A0A6I0F8J1)
  5-(2-hydroxyethyl)-4-methylthiazole + ATP = 4-methyl-5-(2-phosphooxyethyl)-thiazole + ADP + H(+) [RHEA:24212]

Sub-pathway: thiamine phosphate from 4-amino-2-methyl-5-diphosphomethylpyrimidine and 4-methyl-5-(2-phosphoethyl)-thiazole
Step 1 of 1: thiamine phosphate synthase (EC 2.5.1.3). Genes: thiE (F8154_12895, A0A6I0FCP6)
  4-methyl-5-(2-phosphooxyethyl)-thiazole + 4-amino-2-methyl-5-(diphosphooxymethyl)pyrimidine + H(+) = thiamine phosphate + diphosphate [RHEA:22328]
  2-[(2R,5Z)-2-carboxy-4-methylthiazol-5(2H)-ylidene]ethyl phosphate + 4-amino-2-methyl-5-(diphosphooxymethyl)pyrimidine + 2 H(+) = thiamine phosphate + CO2 + diphosphate [RHEA:47844]
  2-(2-carboxy-4-methylthiazol-5-yl)ethyl phosphate + 4-amino-2-methyl-5-(diphosphooxymethyl)pyrimidine + 2 H(+) = thiamine phosphate + CO2 + diphosphate [RHEA:47848]

Not placed at a step:
Member: tRNA uracil 4-sulfurtransferase (EC 2.8.1.4). Genes: thiI (F8154_08655, A0A6I0F125)
  [ThiI sulfur-carrier protein]-S-sulfanyl-L-cysteine + a uridine in tRNA + 2 reduced [2Fe-2S]-[ferredoxin] + ATP + H(+) = [ThiI sulfur-carrier protein]-L-cysteine + a 4-thiouridine in tRNA + 2 oxidized [2Fe-2S]-[ferredoxin] + AMP + diphosphate [RHEA:24176]
  [ThiS sulfur-carrier protein]-C-terminal Gly-Gly-AMP + S-sulfanyl-L-cysteinyl-[cysteine desulfurase] + AH2 = [ThiS sulfur-carrier protein]-C-terminal-Gly-aminoethanethioate + L-cysteinyl-[cysteine desulfurase] + A + AMP + 2 H(+) [RHEA:43340]

Pathway: thiamine diphosphate biosynthesis (cofactor biosynthesis) in Alkaliphilus pronyensis.
